Organism: Zea mays
Source: MapMan bin assignment (MapMan store resource 537)

Genes assigned to this bin (2):
- LOC100282959 (60S ribosomal protein L10-3)
- Zm00001d013777

MapMan bin: Protein biosynthesis > ribosome biogenesis > large ribosomal subunit (LSU) > LSU proteome > component uL16
Identifier: 17.1.2.1.17
Parent bin: Protein biosynthesis > ribosome biogenesis > large ribosomal subunit (LSU) > LSU proteome
